Organism: Saccharum spontaneum
Source: MapMan bin assignment (PLAZA 5.0)

Genes assigned to this bin (4):
Sspon.02G0035730-1B, Sspon.02G0035730-2C, Sspon.02G0035730-3D, Sspon.03G0033880-1B

MapMan bin: Protein biosynthesis > aminoacyl-tRNA synthetase activities > asparagine-tRNA ligase
Identifier: 17.2.3
Parent bin: Protein biosynthesis > aminoacyl-tRNA synthetase activities
